Glycolysis / Gluconeogenesis in Enterobacter quasiroggenkampii
Subsystem of 2497436.3 (emmamglass/ProbioticsAndWomensHealth), a genome-scale metabolic model of Enterobacter quasiroggenkampii. It holds 36 reactions and 91 genes.
The model file names no subsystems; reactions are grouped by the subsystem or pathway that their identifiers have in BiGG, VMH, KEGG or MetaCyc, so a group may be only a fragment of its pathway.
Gene identifiers with a prefix, such as ern:BFV67_10290, appear to be sequence matches in KEGG and can belong to other species.

1. ALCOHOL-DEHYDROG-RXN, EC 1.1.1.1, 1.1.1.71
   Ethanol + NAD <=> NADH + H+ + Acetaldehyde  (cytosol)
   Genes: ern:BFV67_10290 or acac:EYQ97_13520 or ern:BFV67_11150 or gfe:Gferi_05060 or reh:H16_B1699 or reh:H16_B0517 or hya:HY04AAS1_1631 or ebg:FAI37_16495 or lni:CWR52_12965 or trb:HB776_05105

2. Aldehyde Dehydrogenase, Putative / Antiquitin, Putative, EC 1.2.1.3, 1.2.1.4, 1.2.1.5
   H2O + NADP + Acetaldehyde <=> NADPH + Acetate + 2 H+  (cytosol)
   Genes: enx:NI40_000690

3. Acetyl-Coa Synthetase, EC 6.2.1.1
   ATP + CoA + Acetate => PPi + AMP + Acetyl-CoA + H+  (cytosol)
   Genes: lok:Loa_02491 or ern:BFV67_01610 or hyb:Q5W_03760

4. pyruvate synthase, EC 1.2.7.-, 1.2.7.1
   CoA + Pyruvate + 2 Oxidizedferredoxin <=> CO2 + Acetyl-CoA + H+ + 2 Reducedferredoxin  (cytosol)
   Genes: ern:BFV67_11560

5. Acetate--Coa Ligase (Adp-Forming), EC 6.2.1.13
   ATP + CoA + Acetate <=> ADP + Phosphate + Acetyl-CoA  (cytosol)
   Genes: tag:Tagg_0726

6. DIHYDLIPACETRANS-RXN, EC 2.3.1.12
   Dihydrolipoamide + Acetyl-CoA <=> CoA + S-Acetyldihydrolipoamide  (cytosol)
   Genes: ecls:LI67_004775

7. 2-(alpha-Hydroxyethyl)thiamine diphosphate:lipoamide, EC 1.2.4.1
   Lipoamide + 2-Hydroxyethyl-ThPP <=> TPP + S-Acetyldihydrolipoamide  (cytosol)
   Genes: ern:BFV67_03625

8. pyruvate dehydrogenase E1 component alpha subunit, EC 1.2.4.1, 2.2.1.6, 4.1.1.1
   Pyruvate + TPP + H+ => CO2 + 2-Hydroxyethyl-ThPP  (cytosol)
   Genes: lni:CWR52_06590 or lni:CWR52_08620 or lni:CWR52_08625 or ern:BFV67_00150 or rub:GBA63_11955 or ern:BFV67_00145 or ern:BFV67_03625 or eau:DI57_19220 or ecls:LI67_023625

9. Aldehyde Dehydrogenase, Putative (Aldh), EC 1.2.1.3, 1.2.1.5
   H2O + NAD + Acetaldehyde <=> NADH + Acetate + 2 H+  (cytosol)
   Genes: ecls:LI67_003815

10. Itp:Oxaloacetate Carboxy-Lyase (Adding Itp; Phosphoenolpyruvate-Forming), EC 4.1.1.32
   Oxaloacetate + ITP => CO2 + Phosphoenolpyruvate + IDP  (cytosol)
   Genes: tbz:BK011_03200

11. Gtp:Oxaloacetate Carboxy-Lyase (Adding Gtp;Phosphoenolpyruvate-Forming), EC 4.1.1.32
   Oxaloacetate + GTP <=> CO2 + GDP + Phosphoenolpyruvate  (cytosol)
   Genes: tbz:BK011_03200

12. ATP:pyruvate 2-O-phosphotransferase, EC 2.7.1.40
   ADP + Phosphoenolpyruvate + H+ <=> ATP + Pyruvate  (cytosol)
   Genes: ecln:ECNIH4_09305 or ern:BFV67_08910

13. ATP:oxaloacetate carboxy-lyase (transphosphorylating), EC 4.1.1.49
   ATP + Oxaloacetate <=> ADP + CO2 + Phosphoenolpyruvate  (cytosol)
   Genes: ern:BFV67_20505

14. 14-3-2-protein, EC 4.2.1.11
   2-Phospho-D-glycerate <=> H2O + Phosphoenolpyruvate  (cytosol)
   Genes: pfla:Pflav_081640 or lni:CWR52_17160

15. 3-PGK, EC 2.7.2.3
   3-Phosphoglycerate + ATP <=> 1,3-Bisphospho-D-glycerate + ADP  (cytosol)
   Genes: dsd:GD606_04755 or ern:BFV67_18145

16. 3-phosphoglyceraldehyde dehydrogenase, EC 1.2.1.12, 1.2.1.59
   NAD + Phosphate + Glyceraldehyde3-phosphate <=> NADH + H+ + 1,3-Bisphospho-D-glycerate  (cytosol)
   Genes: lni:CWR52_21900 or ecls:LI67_015100 or enl:A3UG_08910

17. Phosphoglucomutase, EC 5.4.2.2, 5.4.2.5
   Glucose-1-phosphate <=> D-glucose-6-phosphate  (cytosol)
   Genes: salx:SALLE_v1c03860 or ecln:ECNIH4_16170

18. Glucose-6-Phosphate Isomerase, EC 5.1.3.15, 5.3.1.9
   D-glucose-6-phosphate <=> beta-D-Glucose 6-phosphate  (cytosol)
   Genes: lni:CWR52_11285 or lni:CWR52_03290 or stek:AXG53_18125 or vei:Veis_4222

19. Glucose-6-Phosphate Isomerase, EC 5.3.1.9
   beta-D-Glucose 6-phosphate <=> D-fructose-6-phosphate  (cytosol)
   Genes: lni:CWR52_11285 or vei:Veis_4222

20. Glucokinase, EC 2.7.1.1, 2.7.1.2
   beta-D-Glucose + ATP <=> ADP + H+ + beta-D-Glucose 6-phosphate  (cytosol)
   Genes: rdp:RD2015_3675 or aza:AZKH_2682 or mtim:DIR46_18455 or rgu:A4W93_04245 or aon:DEH84_11885 or hhl:Halha_2127 or pmar:B0X71_13555 or pve:UC34_05890 or myl:C3E77_01360 or byi:BYI23_A007240 or bgl:bglu_1g08040 or ebg:FAI37_13145

21. Salicin 6-phosphate glucohydrolase, EC 3.2.1.86
   Salicin-6P + H2O <=> Saligenin + beta-D-Glucose 6-phosphate  (cytosol)
   Genes: sof:NCTC11214_02786 or lni:CWR52_16690 or ecls:LI67_016105 or lni:CWR52_05340 or lni:CWR52_12255 or lni:CWR52_18730 or lni:CWR52_03105 or ecls:LI67_018840 or esh:C1N69_22025

22. Arbutin 6-phosphate glucohydrolase, EC 3.2.1.86
   Arbutin-6P + H2O <=> Quinol + beta-D-Glucose 6-phosphate  (cytosol)
   Genes: sof:NCTC11214_02786 or lni:CWR52_16690 or ecls:LI67_016105 or lni:CWR52_05340 or lni:CWR52_12255 or lni:CWR52_18730 or lni:CWR52_03105 or ecls:LI67_018840 or esh:C1N69_22025

23. 2-Phospho-D-glycerate 2,3-phosphomutase, EC 5.4.2.1, 5.4.2.11, 5.4.2.12
   3-Phosphoglycerate <=> 2-Phospho-D-glycerate  (cytosol)
   Genes: bco:Bcell_0229 or enl:A3UG_03310 or enc:ECL_02982 or ecls:LI67_001555

24. Protein-N(pai)-phosphohistidine:sugar N(pai)-phosphotransferase, EC 2.7.1.69
   Salicin + Protein N-pros-phosphohistidine <=> Salicin-6P + Protein histidine  (cytosol)
   Genes: enc:ECL_03747 or lni:CWR52_17450

25. Protein-N(pai)-phosphohistidine:sugar N(pai)-phosphotransferase, EC 2.7.1.69
   Protein N-pros-phosphohistidine + ALPHA-D-GLUCOSE <=> Protein histidine + 6-O-phosphonato-alpha-D-glucopyranose  (cytosol)
   Genes: ecln:ECNIH4_03200 or ern:BFV67_08170 or enc:ECL_03747 or lni:CWR52_02375 or ern:BFV67_16385 or ern:BFV67_05095 or ern:BFV67_17565

26. Protein-N(pai)-phosphohistidine:sugar N(pai)-phosphotransferase, EC 2.7.1.69
   Ursin + Protein N-pros-phosphohistidine <=> Arbutin-6P + Protein histidine  (cytosol)
   Genes: enc:ECL_03747 or lni:CWR52_17450

27. RXN-6182, EC 5.3.1.9
   6-O-phosphonato-alpha-D-glucopyranose <=> 6-O-phosphonato-beta-D-fructofuranose  (cytosol)
   Genes: lni:CWR52_11285 or vei:Veis_4222

28. 6-phosphofructokinase, EC 2.7.1.11
   ATP + 6-O-phosphonato-beta-D-fructofuranose <=> 1,6-di-O-phosphonato-beta-D-fructofuranose + ADP + H+  (cytosol)
   Genes: ern:BFV67_21710 or lni:CWR52_03055

29. D-fructose 1,6-diphosphatase, EC 3.1.3.11
   H2O + 1,6-di-O-phosphonato-beta-D-fructofuranose <=> Phosphate + 6-O-phosphonato-beta-D-fructofuranose  (cytosol)
   Genes: ern:BFV67_21670 or ern:BFV67_02320

30. 1,6-Diphosphofructose aldolase, EC 4.1.2.13
   1,6-di-O-phosphonato-beta-D-fructofuranose <=> Glycerone-phosphate + Glyceraldehyde3-phosphate  (cytosol)
   Genes: dov:DSCO28_33870 or enc:ECL_03410 or enl:A3UG_18735 or eclz:LI64_01855

31. Triosephosphate Isomerase, EC 5.3.1.1
   Glyceraldehyde3-phosphate <=> Glycerone-phosphate  (cytosol)
   Genes: enc:ECL_05057

32. ATP:alpha-D-glucose 6-phosphotransferase, EC 2.7.1.1, 2.7.1.2
   ATP + ALPHA-D-GLUCOSE <=> ADP + H+ + 6-O-phosphonato-alpha-D-glucopyranose  (cytosol)
   Genes: rdp:RD2015_3675 or aza:AZKH_2682 or mtim:DIR46_18455 or rgu:A4W93_04245 or aon:DEH84_11885 or hhl:Halha_2127 or pmar:B0X71_13555 or pve:UC34_05890 or myl:C3E77_01360 or byi:BYI23_A007240 or bgl:bglu_1g08040 or ebg:FAI37_13145

33. Ethanol:Cytochrome C Oxidoreductase, EC 1.1.2.8
   Pyrroloquinoline-quinone + Ethanol => Acetaldehyde + PQQH2  (cytosol)
   Genes: msq:BKP64_09340

34. Alpha-D-Glucose-1-Phosphate Phosphohydrolase, EC 3.1.3.10
   H2O + Glucose-1-phosphate => Phosphate + ALPHA-D-GLUCOSE  (cytosol)
   Genes: lni:CWR52_04130 or esh:C1N69_22715

35. Aldose 1-epimerase, EC 5.1.3.3
   D-Glucose <=> beta-D-Glucose  (cytosol)
   Genes: lni:CWR52_05695

36. Enzyme N6-(Dihydrolipoyl)Lysine:Nad+ Oxidoreductase; Dihydrolipoyl Dehydrogenase, EC 1.8.1.4
   NAD + Dihydrolipoamide-E <=> NADH + H+ + Enzyme N6-(lipoyl)lysine  (cytosol)
   Genes: ecle:ECNIH2_04715